Pathway: Riboflavin metabolism - Vibrio astriarenae
KEGG pathway vas00740
Organism: Vibrio astriarenae (Prokaryotes > Bacteria > other Gammaproteobacteria > Vibrio)
Derived from the reference map by orthology, which does not show that the pathway is active here.
Class: Metabolism > Metabolism of cofactors and vitamins

[Riboflavin biosynthesis, plants and bacteria, GTP => riboflavin/FMN/FAD (module M00125, complete in this genome)]
1) GTP => 2,5-Diamino-6-(5-phospho-D-ribosylamino)pyrimidin-4(3H)-one. GTP + 4 H2O <=> Formate + 2,5-Diamino-6-(5-phospho-D-ribosylamino)pyrimidin-4(3H)-one + 2 Orthophosphate (R00425, EC 3.5.4.25). Catalysed by GTP cyclohydrolase II: ribA (GT360_05375); 3,4-dihydroxy 2-butanone 4-phosphate synthase / GTP cyclohydrolase II: ribB (GT360_10950).
2) 2,5-Diamino-6-(5-phospho-D-ribosylamino)pyrimidin-4(3H)-one => 5-Amino-6-(5'-phosphoribosylamino)uracil. 2,5-Diamino-6-(5-phospho-D-ribosylamino)pyrimidin-4(3H)-one + H2O <=> 5-Amino-6-(5'-phosphoribosylamino)uracil + Ammonia (R03459, EC 3.5.4.26). Catalysed by diaminohydroxyphosphoribosylaminopyrimidine deaminase / 5-amino-6-(5-phosphoribosylamino)uracil reductase: ribD (GT360_10960).
3) 5-Amino-6-(5'-phosphoribosylamino)uracil => 5-Amino-6-(5'-phospho-D-ribitylamino)uracil. 5-Amino-6-(5'-phospho-D-ribitylamino)uracil + NADP+ <=> 5-Amino-6-(5'-phosphoribosylamino)uracil + NADPH + H+ (R03458, EC 1.1.1.193). Catalysed by diaminohydroxyphosphoribosylaminopyrimidine deaminase / 5-amino-6-(5-phosphoribosylamino)uracil reductase: ribD.
4) 5-Amino-6-(5'-phospho-D-ribitylamino)uracil => 5-Amino-6-(1-D-ribitylamino)uracil. 5-Amino-6-(5'-phospho-D-ribitylamino)uracil + H2O <=> 5-Amino-6-(1-D-ribitylamino)uracil + Orthophosphate (R07280, EC 3.1.3.104). Catalysed by FMN hydrolase / 5-amino-6-(5-phospho-D-ribitylamino)uracil phosphatase: yigB (GT360_00775).
5) New starting compound: D-Ribulose 5-phosphate => L-3,4-Dihydroxybutan-2-one 4-phosphate. D-Ribulose 5-phosphate <=> L-3,4-Dihydroxybutan-2-one 4-phosphate + Formate (R07281, EC 4.1.99.12). Catalysed by 3,4-dihydroxy 2-butanone 4-phosphate synthase: GT360_16220; 3,4-dihydroxy 2-butanone 4-phosphate synthase / GTP cyclohydrolase II: ribB.
6) 5-Amino-6-(1-D-ribitylamino)uracil + L-3,4-Dihydroxybutan-2-one 4-phosphate => 6,7-Dimethyl-8-(D-ribityl)lumazine. 5-Amino-6-(1-D-ribitylamino)uracil + L-3,4-Dihydroxybutan-2-one 4-phosphate <=> 6,7-Dimethyl-8-(D-ribityl)lumazine + 2 H2O + Orthophosphate (R04457, EC 2.5.1.78). Catalysed by 6,7-dimethyl-8-ribityllumazine synthase: ribE (GT360_10945).
7) 6,7-Dimethyl-8-(D-ribityl)lumazine => Riboflavin. 2 6,7-Dimethyl-8-(D-ribityl)lumazine <=> Riboflavin + 5-Amino-6-(1-D-ribitylamino)uracil (R00066, EC 2.5.1.9). Catalysed by riboflavin synthase: GT360_07500, GT360_10955.
8) Riboflavin => FMN. ATP + Riboflavin <=> ADP + FMN (R00549, EC 2.7.1.26). Catalysed by riboflavin kinase / FMN adenylyltransferase: ribF (GT360_02955).
9) FMN => FAD. ATP + FMN <=> Diphosphate + FAD (R00161, EC 2.7.7.2). Catalysed by riboflavin kinase / FMN adenylyltransferase: ribF.

[Further reactions]
  FMN => Riboflavin. FMN + H2O <=> Riboflavin + Orthophosphate (R00548, EC 3.1.3.102). Catalysed by FMN hydrolase / 5-amino-6-(5-phospho-D-ribitylamino)uracil phosphatase: yigB.
  Riboflavin => Reduced riboflavin. Reduced riboflavin + NADP+ <=> Riboflavin + NADPH + H+ (R05707, EC 1.5.1.41). Catalysed by NAD(P)H-flavin reductase: GT360_00670.
  FMN => Reduced FMN. Reduced FMN + NAD+ <=> FMN + NADH + H+ (R05705, EC 1.5.1.41). Catalysed by NAD(P)H-flavin reductase: GT360_00670.
  Dimethylallyl phosphate + Reduced FMN => Prenylated FMNH2. Dimethylallyl phosphate + Reduced FMN <=> Prenylated FMNH2 + Orthophosphate (R11225, EC 2.5.1.129). Catalysed by flavin prenyltransferase: GT360_01900.
  Riboflavin => Reduced riboflavin. Reduced riboflavin + NAD+ <=> Riboflavin + NADH + H+ (R09750, EC 1.5.1.41). Catalysed by NAD(P)H-flavin reductase: GT360_00670.
  Dimethylallyl diphosphate => Dimethylallyl phosphate. Dimethylallyl diphosphate + H2O <=> Dimethylallyl phosphate + Orthophosphate (R12896, EC 3.6.1.-). Catalysed by ADP-ribose diphosphatase: GT360_02700, GT360_09120, GT360_17195.
  Prenol => Dimethylallyl phosphate. Prenol + ATP <=> Dimethylallyl phosphate + ADP (R12897, EC 2.7.1.-). Catalysed by hydroxyethylthiazole kinase: thiM (GT360_09515).

[Compounds on the reference map, across all species]
FAD; GTP; FMN; D-Ribulose 5-phosphate; Dimethylallyl diphosphate; Riboflavin; Ribitol; Reduced riboflavin; 5-Amino-6-(5'-phosphoribosylamino)uracil; 2,5-Diamino-6-(5-phospho-D-ribosylamino)pyrimidin-4(3H)-one; FADH2; Prenol; Lumichrome; Reduced FMN; Dimethylbenzimidazole; 6,7-Dimethyl-8-(D-ribityl)lumazine; 5-Amino-6-(5'-phospho-D-ribitylamino)uracil; 5-Amino-6-(1-D-ribitylamino)uracil; 7-Hydroxy-6-methyl-8-ribityllumazine; L-3,4-Dihydroxybutan-2-one 4-phosphate; 2-Amino-5-formylamino-6-(5-phospho-D-ribosylamino)pyrimidin-4(3H)-one; 2,5-Diamino-6-(5-phospho-D-ribitylamino)pyrimidin-4(3H)-one; Dimethylallyl phosphate; Prenylated FMNH2

[Modules complete in this genome]
  Riboflavin biosynthesis, plants and bacteria, GTP => riboflavin/FMN/FAD (M00125)

[Related pathways]
  Pentose phosphate pathway; Pentose and glucuronate interconversions; Purine metabolism; Porphyrin metabolism; Terpenoid backbone biosynthesis
